MapMan bin: Protein biosynthesis > organelle machinery > mitochondrial ribosome > large ribosomal subunit proteome > component mtRPL3
Species: Zoysia japonica ssp. nagirizaki
Database: MapMan bin assignment (PLAZA 5.0)
Identifier: 17.7.1.1.4
Parent bin: Protein biosynthesis > organelle machinery > mitochondrial ribosome > large ribosomal subunit proteome

Genes assigned to this bin (1):
- Zjn_sc00043.1.g01610.1.sm.mkhc
